MapMan bin: Vesicle trafficking > post-Golgi trafficking > clathrin coated vesicle (CCV) machinery > AP-2 cargo adaptor complex
Species: Zostera marina
Database: MapMan bin assignment (PLAZA 5.0)
Identifier: 22.3.1.3
Parent bin: Vesicle trafficking > post-Golgi trafficking > clathrin coated vesicle (CCV) machinery
Child terms with annotated genes: Vesicle trafficking > post-Golgi trafficking > clathrin coated vesicle (CCV) machinery > AP-2 cargo adaptor complex > large subunit alpha (AP2A) (2); Vesicle trafficking > post-Golgi trafficking > clathrin coated vesicle (CCV) machinery > AP-2 cargo adaptor complex > large subunit beta (AP1/2B) (1); Vesicle trafficking > post-Golgi trafficking > clathrin coated vesicle (CCV) machinery > AP-2 cargo adaptor complex > medium subunit mu (AP2M) (2); Vesicle trafficking > post-Golgi trafficking > clathrin coated vesicle (CCV) machinery > AP-2 cargo adaptor complex > small subunit sigma (AP2S) (1)

Vesicle trafficking > post-Golgi trafficking > clathrin coated vesicle (CCV) machinery > AP-2 cargo adaptor complex > large subunit alpha (AP2A) (2):
- Zosma03g31050
- Zosma06g00870

Vesicle trafficking > post-Golgi trafficking > clathrin coated vesicle (CCV) machinery > AP-2 cargo adaptor complex > large subunit beta (AP1/2B) (1):
Zosma05g18490

Vesicle trafficking > post-Golgi trafficking > clathrin coated vesicle (CCV) machinery > AP-2 cargo adaptor complex > medium subunit mu (AP2M) (2):
- Zosma02g03350
- Zosma06g01260

Vesicle trafficking > post-Golgi trafficking > clathrin coated vesicle (CCV) machinery > AP-2 cargo adaptor complex > small subunit sigma (AP2S) (1):
Zosma01g26450
